A KEGG organism pathway
Organism: Thermoleptolyngbya oregonensis (Prokaryotes > Bacteria > Cyanobacteriota > Thermoleptolyngbya)
Projected from a reference pathway through KEGG orthologs, so not all of it need apply to this organism.

Reactions:
* L-Tyrosine <=> 3-(4-Hydroxyphenyl)pyruvate. L-Tyrosine + 2-Oxoglutarate <=> 3-(4-Hydroxyphenyl)pyruvate + L-Glutamate (R00734, EC 2.6.1.1, 2.6.1.9). Catalysed by aspartate aminotransferase: HNI00_01705; histidinol-phosphate aminotransferase: HNI00_15305.

This pathway is Novobiocin biosynthesis - Thermoleptolyngbya oregonensis.
KEGG pathway tog00401
Class: Metabolism > Biosynthesis of other secondary metabolites
